Path2Models BMID000000141967: Insect hormone biosynthesis
Organism: Aedes aegypti
16 reactions and 14 genes.
The model assigns no subsystems; reactions are grouped by the KEGG pathway of their KEGG reaction, so a group may be only a fragment of its pathway. Arrows are two-way because the pipeline did not curate directions.

1. R08148, EC 1.14.13.-
   H2O + juvenile hormone III + NADP(+) <=> H(+) + dioxygen + (2E,6E)-farnesyl methyl ester + NADPH  (intracellular)
   Genes: AaeL_AAEL002067

2. R08147
   (2-trans-6-trans)-farnesoate <=> (2E,6E)-farnesyl methyl ester  (intracellular)
   Genes: AaeL_AAEL006280

3. Ecdysone, hydrogen-donor:oxygen oxidoreductase (20-hydroxylating), EC 1.14.99.22
   H2O + 20-hydroxyecdysone + an oxidized electron acceptor <=> ecdysone + AH2 + dioxygen  (intracellular)
   Genes: AaeL_AAEL010946

4. R08135
   ecdysone <=> 2-deoxyecdysone  (intracellular)
   Genes: AaeL_AAEL011850

5. R08134
   2-deoxyecdysone <=> 3beta,5beta-Ketotriol  (intracellular)
   Genes: AaeL_AAEL011463 or AaeL_AAEL015655

6. R08133
   2,22,25-trideoxyecdysone <=> 3beta,5beta-Ketotriol  (intracellular)
   Genes: AaeL_AAEL004888

7. R08151, EC 2.1.1.-
   S-adenosyl-L-homocysteine + juvenile hormone III <=> S-adenosyl-L-methionine + juvenile hormone III acid  (intracellular)
   Genes: AaeL_AAEL006280

8. R08152
   H2O + juvenile hormone III acid <=> (10S)-Juvenile hormone III acid diol  (intracellular)
   Genes: AaeL_AAEL011313 or AaeL_AAEL011314

9. R08150, EC 3.1.1.59
   H2O + (10S)-Juvenile hormone III diol <=> H(+) + methanol + (10S)-Juvenile hormone III acid diol  (intracellular)
   Genes: AaeL_AAEL005200

10. juvenile hormone III acylhydrolase, EC 3.1.1.59
   H2O + juvenile hormone III <=> H(+) + methanol + juvenile hormone III acid  (intracellular)
   Genes: AaeL_AAEL005200

11. R08153
   H2O + juvenile hormone III <=> (10S)-Juvenile hormone III diol  (intracellular)
   Genes: AaeL_AAEL011313 or AaeL_AAEL011314

12. R08139
   3-dehydroecdysone <=> 3-Dehydro-2-deoxyecdysone  (intracellular)
   Genes: AaeL_AAEL011850

13. R08138
   3-Dehydro-2-deoxyecdysone <=> 2,22-Dideoxy-3-dehydroecdysone  (intracellular)
   Genes: AaeL_AAEL011463 or AaeL_AAEL015655

14. R08136
   2,22-Dideoxy-3-dehydroecdysone <=> 14alpha-Hydroxy-5beta-cholest-7-ene-3,6-dione  (intracellular)
   Genes: AaeL_AAEL004888

15. R08132
   cholesta-5,7-dien-3beta-ol <=> 14alpha-Hydroxy-5beta-cholest-7-ene-3,6-dione  (intracellular)
   Genes: AaeL_AAEL006875 or AaeL_AAEL009762 or AaeL_AAEL014208

16. R08143, EC 1.14.-.-
   20-hydroxyecdysone <=> 20,26-dihydroxyecdysone  (intracellular)
   Genes: AaeL_AAEL004870